Organism: Puccinia coronata f. sp. avenae. Proteins placed by automatic annotation (unreviewed entries).

Sub-pathway: XMP from IMP
Step 1 of 1: IMP dehydrogenase (EC 1.1.1.205). Genes: PCANC_27378 (A0A2N5RVM9), PCANC_02089 (A0A2N5UNX1)
  IMP + NAD(+) + H2O = XMP + NADH + H(+) [RHEA:11708]

Pathway: XMP biosynthesis via de novo pathway (purine metabolism) in Puccinia coronata f. sp. avenae.
